KBase model GCF_000017225.1: Glycerophospholipid metabolism
Organism: Methanococcus maripaludis C7
30 reactions and 3 genes.
The model file names no subsystems; reactions are grouped by the subsystem or pathway that their identifiers have in BiGG, VMH, KEGG or MetaCyc, so a group may be only a fragment of its pathway.

1. CDP-diacylglycerol synthetase (n-C14:1), EC 2.7.7.41
   CTP + 1,2-ditetradec-7-enoyl-sn-glycerol 3-phosphate <-> PPi + H+ + CDP-1,2-ditetradec-7-enoylglycerol  (cytosol)
   Genes: MMARC7_RS04965

2. Phosphatidylserine syntase (n-C14:1), EC 2.7.8.8
   L-Serine + CDP-1,2-ditetradec-7-enoylglycerol -> CMP + 2 H+ + phosphatidylserine ditetradec-7-enoyl  (cytosol)
   Genes: MMARC7_RS02120

3. phosphatidylglycerol phosphate phosphatase (n-C16:1), EC 3.1.3.27
   H2O + Phosphatidylglycerophosphate dihexadec-9-enoyl -> Phosphate + H+ + Phosphatidylglycerol dihexadec-9-enoyl  (cytosol)
   Genes: MMARC7_RS04455

4. CDP-diacylglycerol synthetase (n-C18:0), EC 2.7.7.41
   CTP + 1,2-dioctadecanoyl-sn-glycerol 3-phosphate <-> PPi + H+ + CDP-1,2-dioctadecanoylglycerol  (cytosol)
   Genes: MMARC7_RS04965

5. Phosphatidylserine syntase (n-C18:0), EC 2.7.8.8
   L-Serine + CDP-1,2-dioctadecanoylglycerol -> CMP + 2 H+ + phosphatidylserine dioctadecanoyl  (cytosol)
   Genes: MMARC7_RS02120

6. CDP-diacylglycerol synthetase (n-C12:0), EC 2.7.7.41
   CTP + 1,2-didodecanoyl-sn-glycerol 3-phosphate <-> PPi + H+ + CDP-1,2-didodecanoylglycerol  (cytosol)
   Genes: MMARC7_RS04965

7. Phosphatidylserine syntase (n-C12:0), EC 2.7.8.8
   L-Serine + CDP-1,2-didodecanoylglycerol -> CMP + 2 H+ + phosphatidylserine didodecanoyl  (cytosol)
   Genes: MMARC7_RS02120

8. phosphatidylglycerol phosphate phosphatase (n-C18:0), EC 3.1.3.27
   H2O + Phosphatidylglycerophosphate dioctadecanoyl -> Phosphate + H+ + Phosphatidylglycerol dioctadecanoyl  (cytosol)
   Genes: MMARC7_RS04455

9. phosphatidylglycerol phosphate phosphatase (n-C14:1), EC 3.1.3.27
   H2O + Phosphatidylglycerophosphate ditetradec-7-enoyl -> Phosphate + H+ + Phosphatidylglycerol ditetradec-7-enoyl  (cytosol)
   Genes: MMARC7_RS04455

10. CDP-diacylglycerol synthetase (n-C16:1), EC 2.7.7.41
   CTP + 1,2-dihexadec-9-enoyl-sn-glycerol 3-phosphate <-> PPi + H+ + CDP-1,2-dihexadec-9-enoylglycerol  (cytosol)
   Genes: MMARC7_RS04965

11. Phosphatidylserine syntase (n-C16:1), EC 2.7.8.8
   L-Serine + CDP-1,2-dihexadec-9-enoylglycerol -> CMP + 2 H+ + phosphatidylserine dihexadec-9-enoyl  (cytosol)
   Genes: MMARC7_RS02120

12. phosphatidylglycerol phosphate phosphatase (n-C14:0), EC 3.1.3.27
   H2O + Phosphatidylglycerophosphate ditetradecanoyl -> Phosphate + H+ + Phosphatidylglycerol ditetradecanoyl  (cytosol)
   Genes: MMARC7_RS04455

13. phosphatidylglycerol phosphate phosphatase (n-C14:0), EC 3.1.3.27
   H2O + Phosphatidylglycerophosphate didodecanoyl -> Phosphate + H+ + Phosphatidylglycerol didodecanoyl  (cytosol)
   Genes: MMARC7_RS04455

14. CDP-diacylglycerol synthetase (n-C18:1), EC 2.7.7.41
   CTP + 1,2-dioctadec-11-enoyl-sn-glycerol 3-phosphate <-> PPi + H+ + CDP-1,2-dioctadec-11-enoylglycerol  (cytosol)
   Genes: MMARC7_RS04965

15. Phosphatidylserine syntase (n-C18:1), EC 2.7.8.8
   L-Serine + CDP-1,2-dioctadec-11-enoylglycerol -> CMP + 2 H+ + phosphatidylserine dioctadec-11-enoyl  (cytosol)
   Genes: MMARC7_RS02120

16. CDP-diacylglycerol synthetase (n-C16:0), EC 2.7.7.41
   CTP + 1,2-dihexadecanoyl-sn-glycerol 3-phosphate <-> PPi + H+ + CDP-1,2-dihexadecanoylglycerol  (cytosol)
   Genes: MMARC7_RS04965

17. Phosphatidylserine syntase (n-C16:0), EC 2.7.8.8
   L-Serine + CDP-1,2-dihexadecanoylglycerol -> CMP + 2 H+ + phosphatidylserine dihexadecanoyl  (cytosol)
   Genes: MMARC7_RS02120

18. phosphatidylglycerol phosphate phosphatase (n-C16:0), EC 3.1.3.27
   H2O + Phosphatidylglycerophosphate dihexadecanoyl -> Phosphate + H+ + Phosphatidylglycerol dihexadecanoyl  (cytosol)
   Genes: MMARC7_RS04455

19. phosphatidylglycerol phosphate phosphatase (n-C18:1), EC 3.1.3.27
   H2O + Phosphatidylglycerophosphate dioctadec-11-enoyl -> Phosphate + H+ + Phosphatidylglycerol dioctadec-11-enoyl  (cytosol)
   Genes: MMARC7_RS04455

20. CDP-diacylglycerol synthetase (n-C14:0), EC 2.7.7.41
   CTP + 1,2-ditetradecanoyl-sn-glycerol 3-phosphate <-> PPi + H+ + CDP-1,2-ditetradecanoylglycerol  (cytosol)
   Genes: MMARC7_RS04965

21. Phosphatidylserine syntase (n-C14:0), EC 2.7.8.8
   L-Serine + CDP-1,2-ditetradecanoylglycerol -> CMP + 2 H+ + phosphatidylserine ditetradecanoyl  (cytosol)
   Genes: MMARC7_RS02120

22. sn-Glycerol-3-phosphate:NADP+ 2-oxidoreductase, EC 1.1.1.94
   NADPH + H+ + Glycerone-phosphate -> NADP + Glycerol-3-phosphate  (cytosol)

23. Glycerophosphodiester phosphodiesterase (Glycerophosphoglycerol), EC 3.1.4.46
   H+ + Glycerol-3-phosphate + Glycerol -> H2O + Glycerophosphoglycerol  (cytosol)

24. Lysophospholipase L1 (2-acylglycerophosphoglycerol, n-C18:0) (periplasm), EC 3.1.1.5
   H+ + ocdca + Glycerophosphoglycerol -> H2O + 1-Acyl-sn-glycero-3-phosphoglycerol octadecanoyl  (cytosol)

25. Phospholipase A2 (phosphatidylglycerol, n-C18:0) (periplasm), EC 3.1.1.4
   H+ + ocdca + 1-Acyl-sn-glycero-3-phosphoglycerol octadecanoyl -> H2O + Phosphatidylglycerol dioctadecanoyl  (cytosol)

26. sn-Glycero-3-phosphoethanolamine glycerophosphohydrolase, EC 3.1.4.2, 3.1.4.46
   H+ + Glycerol-3-phosphate + Aminoethanol -> H2O + Glycerophosphoethanolamine  (cytosol)

27. Lysophospholipase L1 (2-acylglycerophosphoethanolamine, n-C18:1) (periplasm), EC 3.1.1.5
   H+ + Glycerophosphoethanolamine + octadecenoate -> H2O + L-2-Lysophosphatidylethanolamine  (cytosol)

28. Phospholipase A2 (phosphatidylethanolamine, n-C18:0) (periplasm), EC 3.1.1.4
   3 H+ + ocdca + L-2-Lysophosphatidylethanolamine -> H2O + phosphatidylethanolamine dioctadecanoyl  (cytosol)

29. Lysophospholipase L1 (2-acylglycerophosphoethanolamine, n-C18:0) (periplasm), EC 3.1.1.5
   H2O + H+ + L-2-Lysophosphatidylethanolamine -> Glycerophosphoethanolamine + ocdca  (cytosol)

30. ethanolamine ammonia-lyase (acetaldehyde-forming), EC 4.3.1.7
   NH3 + Acetaldehyde -> Aminoethanol  (cytosol)